# Cell cycle organisation > mitosis and meiosis > sister chromatid separation

Organism: Malus domestica
Source: MapMan bin assignment (PLAZA 5.0)

Cell cycle organisation > mitosis and meiosis > sister chromatid separation > cohesin regulator complex (11):
MD00G1016700, MD02G1316900, MD03G1161700, MD05G1196500, MD07G1005000, MD09G1015100, MD10G1183700, MD11G1177700, MD11G1296700, MD12G1179600, MD17G1015200

Cell cycle organisation > mitosis and meiosis > sister chromatid separation > cohesin loading (6):
- MD06G1048400
- MD09G1064300
- MD03G1047100
- MD07G1109800
- MD04G1051700
- MD17G1057600

Cell cycle organisation > mitosis and meiosis > sister chromatid separation > cohesin establishment (12):
- MD10G1297100
- MD10G1054000
- MD12G1039800
- MD09G1213100
- MD10G1339300
- MD17G1222300
- MD14G1038400
- MD15G1350300
- MD05G1316600
- MD08G1057600
- MD05G1361800
- MD15G1038500

Cell cycle organisation > mitosis and meiosis > sister chromatid separation > cohesin dissociation (11):
MD00G1166400 MD01G1100300 MD03G1126800 MD07G1167400 MD08G1226100 MD08G1226200 MD08G1226600 MD08G1226700 MD11G1147400 MD15G1418900 MD15G1419000

Cell cycle organisation > mitosis and meiosis > sister chromatid separation > spindle assembly checkpoint machinery (17):
MD15G1018000 MD17G1236100 MD15G1442900 MD13G1109700 MD00G1178400 MD15G1351000 MD05G1098500 MD15G1016100 MD16G1109600 MD07G1225400 MD15G1356500 MD15G1017900 MD16G1066300 MD08G1017100 MD10G1104300 MD01G1156700 MD08G1248100

Cell cycle organisation > mitosis and meiosis > sister chromatid separation > meiosis II spindle orientation (3):
- MD09G1146900
- MD17G1133500
- MD00G1163300

Identifier: 13.3.4
Parent bin: Cell cycle organisation > mitosis and meiosis
Child terms with annotated genes: Cell cycle organisation > mitosis and meiosis > sister chromatid separation > cohesin regulator complex (11); Cell cycle organisation > mitosis and meiosis > sister chromatid separation > cohesin loading (6); Cell cycle organisation > mitosis and meiosis > sister chromatid separation > cohesin establishment (12); Cell cycle organisation > mitosis and meiosis > sister chromatid separation > cohesin dissociation (11); Cell cycle organisation > mitosis and meiosis > sister chromatid separation > spindle assembly checkpoint machinery (17); Cell cycle organisation > mitosis and meiosis > sister chromatid separation > meiosis II spindle orientation (3)
